Organism: Halobacillus faecis. Proteins placed by automatic annotation (unreviewed entries).

Sub-pathway: malonyl-CoA from acetyl-CoA
Step 1 of 1: biotin carboxylase (EC 6.3.4.14). Genes: accC1 (HFA01_03790, A0A511WLZ5)
  N(6)-biotinyl-L-lysyl-[protein] + hydrogencarbonate + ATP = N(6)-carboxybiotinyl-L-lysyl-[protein] + ADP + phosphate + H(+) [RHEA:13501]
Step 1 of 1: acetyl-CoA carboxytransferase (EC 2.1.3.15). Genes: accD (HFA01_00790, A0A511WL01), accA (HFA01_00800, A0A511WNE7)
  N(6)-carboxybiotinyl-L-lysyl-[protein] + acetyl-CoA = N(6)-biotinyl-L-lysyl-[protein] + malonyl-CoA [RHEA:54728]

Pathway: malonyl-CoA biosynthesis (lipid metabolism) in Halobacillus faecis.
